Lipopolysaccharide biosynthesis in Thiothrix caldifontis

Class: Bacterial outer membrane biogenesis. Proteins placed by automatic annotation (unreviewed entries).

Member: 3-deoxy-8-phosphooctulonate synthase (EC 2.5.1.55). Genes: kdsA (SAMN05660964_02389, A0A1H4DW72)
  D-arabinose 5-phosphate + phosphoenolpyruvate + H2O = 3-deoxy-alpha-D-manno-2-octulosonate-8-phosphate + phosphate [RHEA:14053]
